Organism: Fuerstiella marisgermanici NH11, genome GCF_001983935.1 (Planctomycetota); 11 of 16 orthologous groups of one pathway present.

- GltA, Citrate synthase (COG0372; EC 2.3.3.16): Fuma_RS04800 (WP_077023141.1, 423 aa), Fuma_RS21975 (WP_077026015.1, 377 aa)
- AcnA, Aconitase A (COG1048; EC 4.2.1.3): Fuma_RS03805 (WP_077022973.1, 916 aa)
- IcdM, Isocitrate dehydrogenase (COG2838; EC 1.1.1.42): Fuma_RS23110 (WP_077026200.1, 741 aa)
- LeuB, Isocitrate dehydrogenase (COG0473; EC 1.1.1.42): Fuma_RS20230 (WP_077025715.1, 356 aa)
- SucA, 2-oxoglutarate dehydrogenase complex, dehydrogenase (E1) component (COG0567; EC 1.2.4.2): Fuma_RS33510 (WP_083732503.1, 958 aa)
- SucD, Succinyl-CoA synthetase, alpha subunit (COG0074; EC 6.2.1.5): Fuma_RS29735 (WP_077027313.1, 297 aa)
- SucC, Succinyl-CoA synthetase, beta subunit (COG0045; EC 6.2.1.5): Fuma_RS29740 (WP_077027314.1, 395 aa)
- SdhA, Succinate dehydrogenase, flavoprotein subunit (COG1053; EC 1.3.5.1): Fuma_RS00830 (WP_077022457.1, 643 aa), Fuma_RS07125 (WP_077023517.1, 756 aa), Fuma_RS22890 (WP_077026162.1, 637 aa), Fuma_RS26920 (WP_077026839.1, 757 aa)
- SdhB/FrdB, Succinate dehydrogenase, Fe-S protein subunit (COG0479; EC 1.3.5.1): Fuma_RS00825 (WP_077022456.1, 254 aa), Fuma_RS22885 (WP_077026161.1, 252 aa)
- FumC, Fumarase hydratase, class II (COG0114; EC 4.2.1.2): Fuma_RS23320 (WP_077026235.1, 474 aa)
- Mdh, Malate dehydrogenase (COG0039; EC 1.1.1.37): Fuma_RS07575 (WP_077023596.1, 329 aa), Fuma_RS10600 (WP_077024117.1, 310 aa), Fuma_RS17530 (WP_077025269.1, 309 aa)
Not found in this genome: AcnB (COG1049), Icd (COG0538), TtdA (COG1951), FumA (COG1838), AllD (COG2055)

Pathway or system: TCA cycle.
